Lelliottia_amnigena_S47_bc47_testmultiplegenomes (TheMEMOLab/SalmonMicrobialGenomeAtlas_SMGA): One carbon pool by folate
Organism: Lelliottia amnigena
8 reactions and 7 genes.
The model file names no subsystems; reactions are grouped by the subsystem or pathway that their identifiers have in BiGG, VMH, KEGG or MetaCyc, so a group may be only a fragment of its pathway.

- NADP+ + 5,6,7,8-Tetrahydrofolate ⇌ H+ + NADPH + 7,8-Dihydrofolate in the cytosol. 5 6 7 8 tetrahydrofolate NADP plus oxidoreductase (EC 1.5.1.3), encoded by Lelliottia_amnigena_S47_bc47__testmultiplegenomes.RAST.CDS.1744 or Lelliottia_amnigena_S47_bc47__testmultiplegenomes.RAST.CDS.3156.
- NADP+ + 7,8-Dihydrofolate ⇌ H+ + NADPH + Folate in the cytosol. dihydrofolate NADP plus oxidoreductase (EC 1.5.1.3), encoded by Lelliottia_amnigena_S47_bc47__testmultiplegenomes.RAST.CDS.1744 or Lelliottia_amnigena_S47_bc47__testmultiplegenomes.RAST.CDS.3156.
- NADP+ + 5-Methyltetrahydrofolate ⇌ H+ + NADPH + 5,10-Methylenetetrahydrofolate in the cytosol. 5 methyltetrahydrofolate NADP plus oxidoreductase (EC 1.5.1.20), encoded by Lelliottia_amnigena_S47_bc47__testmultiplegenomes.RAST.CDS.4040.
- NADP+ + 5,10-Methylenetetrahydrofolate ⇌ NADPH + 5,10-Methenyltetrahydrofolate in the cytosol. 5 10 methylenetetrahydrofolate NADP plus oxidoreductase (EC 1.5.1.5), encoded by Lelliottia_amnigena_S47_bc47__testmultiplegenomes.RAST.CDS.2729.
- H2O + 5,10-Methenyltetrahydrofolate ⇌ H+ + 10-Formyltetrahydrofolate in the cytosol. 5 10 Methenyltetrahydrofolate 5 hydrolase decyclizing (EC 3.5.4.9), encoded by Lelliottia_amnigena_S47_bc47__testmultiplegenomes.RAST.CDS.2729.
- H2O + 5,10-Methenyltetrahydrofolate ⇌ H+ + 5-Formyltetrahydrofolate in the cytosol. S Aminomethyldihydrolipoylprotein 6S tetrahydrofolate aminomethyltransferase ammonia forming (EC 2.1.2.10), encoded by Lelliottia_amnigena_S47_bc47__testmultiplegenomes.RAST.CDS.117.
- ATP + 5-Formyltetrahydrofolate → ADP + Phosphate + 5,10-Methenyltetrahydrofolate in the cytosol. 5 Formyltetrahydrofolate cyclo ligase ADP forming (EC 6.3.3.2), encoded by Lelliottia_amnigena_S47_bc47__testmultiplegenomes.RAST.CDS.4858.
- 2 H+ + 5,6,7,8-Tetrahydrofolate + N2-Formyl-N1-(5-phospho-D-ribosyl)glycinamide ⇌ H2O + 5,10-Methenyltetrahydrofolate + N1-(5-Phospho-D-ribosyl)glycinamide in the cytosol. R04326 (EC 2.1.2.2), encoded by Lelliottia_amnigena_S47_bc47__testmultiplegenomes.RAST.CDS.173.

Genes: Lelliottia_amnigena_S47_bc47__testmultiplegenomes.RAST.CDS.1744, Lelliottia_amnigena_S47_bc47__testmultiplegenomes.RAST.CDS.3156, Lelliottia_amnigena_S47_bc47__testmultiplegenomes.RAST.CDS.2729, Lelliottia_amnigena_S47_bc47__testmultiplegenomes.RAST.CDS.4040, Lelliottia_amnigena_S47_bc47__testmultiplegenomes.RAST.CDS.117, Lelliottia_amnigena_S47_bc47__testmultiplegenomes.RAST.CDS.4858, Lelliottia_amnigena_S47_bc47__testmultiplegenomes.RAST.CDS.173